# Protein biosynthesis > organelle machinery > mitochondrial ribosome > small ribosomal subunit proteome > component mtRPS15

Organism: Brassica rapa
Source: MapMan bin assignment (PLAZA 5.0)

Genes assigned to this bin (4):
BraA07t32011Z, BraA09t41490Z, BraA02t07326Z, BraA06t24358Z

Identifier: 17.7.1.2.13
Parent bin: Protein biosynthesis > organelle machinery > mitochondrial ribosome > small ribosomal subunit proteome
